Organism: Comamonas piscis. Proteins placed by automatic annotation (unreviewed entries).

Sub-pathway: propanoate from L-threonine
Step 1 of 4: threonine ammonia-lyase (EC 4.3.1.19); L-serine ammonia-lyase (EC 4.3.1.17). Genes: HS961_01700 (A0A7G5ECC6)
  L-threonine = 2-oxobutanoate + NH4(+) [RHEA:22108]
  L-serine = pyruvate + NH4(+) [RHEA:19169]

Pathway: L-threonine degradation via propanoate pathway (amino-acid degradation) in Comamonas piscis.
